Carbohydrate-active enzymes of one genome, by CAZy family (locus or protein name [GenBank protein]).
Glycoside Hydrolases (GH) in 64 proteins; GlycosylTransferases (GT) in 41 proteins; Polysaccharide Lyases (PL) in 5 proteins; Carbohydrate Esterases (CE) in 3 proteins; Carbohydrate-Binding Modules (CBM) in 8 proteins

GH1
  NFJ01_02010 [USR61194.1]
  NFJ01_18485 [USR60209.1]
  NFJ01_00405 [USR60902.1]
  NFJ01_10800 [USR62821.1]
  NFJ01_00890 [USR60992.1]
  NFJ01_17225 [USR59985.1]
  NFJ01_00185 (BglA) [USR60862.1]
  NFJ01_03135 (AscB) [USR61400.1]
GH2
  NFJ01_12745 [USR59158.1]
GH3
  NFJ01_03175 (BglX) [USR62890.1]
  NFJ01_09180 (NagZ) [USR62514.1]
GH4
  NFJ01_01810 [USR61157.1]
  NFJ01_08705 [USR62428.1]
  NFJ01_17335 [USR60004.1]
GH8
  NFJ01_18655 [USR60235.1]
  NFJ01_18695 (BcsZ) [USR60242.1]
GH13
  NFJ01_06135 [USR61954.1]
  NFJ01_15045 (TreC) [USR59586.1]
  NFJ01_16530 [USR59856.1]
  NFJ01_04630 (AmyA) [USR61673.1]
GH18
  NFJ01_08765 (fragment) [USR62439.1]
GH20
  NFJ01_15025 [USR62983.1]
GH23
  NFJ01_14445 (SltY) [USR59475.1]
  NFJ01_21695 (MltC) [USR63036.1]
  NFJ01_05460 (EmtA) [USR61832.1]
  NFJ01_01675 (MltF) [USR61130.1]
GH23+CBM50+CBM50
  NFJ01_13455 (MltD) [USR59293.1]
GH24
  NFJ01_11095 [USR58858.1]
  NFJ01_04315 [USR61614.1]
  NFJ01_03480 [USR61463.1]
  NFJ01_18850 [USR60272.1]
  NFJ01_20925 [USR60661.1]
  NFJ01_10525 [USR62767.1]
GH28
  NFJ01_06380 [USR61998.1]
GH31
  NFJ01_16900 (YicI) [USR59928.1]
  NFJ01_10775 [USR62816.1]
  NFJ01_17750 [USR60079.1]
GH32
  NFJ01_06845 [USR62085.1]
  NFJ01_06935 [USR62101.1]
  NFJ01_06855 [USR62087.1]
GH36
  NFJ01_17860 [USR60100.1]
GH37
  NFJ01_18785 [USR60259.1]
  NFJ01_05480 [USR61836.1]
GH43
  NFJ01_13915 [USR59375.1]
GH43+CBM91
  NFJ01_01965 [USR61186.1]
GH65
  NFJ01_06170 [USR61960.1]
GH73
  NFJ01_09320 (FlgJ) [USR62538.1]
GH77
  NFJ01_19175 (MalQ) [USR60334.1]
GH88
  NFJ01_21250 [USR60723.1]
GH102
  NFJ01_00540 (MltA) [USR60925.1]
GH103
  NFJ01_00940 (MltB) [USR61002.1]
GH104
  NFJ01_12785 [USR59166.1]
GH105
  NFJ01_05035 [USR61749.1]
GH154
  NFJ01_21240 [USR60721.1]
GH186
  NFJ01_09475 (MdoG) [USR62568.1]
  NFJ01_07195 [USR62149.1]
GHnc
  NFJ01_16355 [USR59825.1]
  NFJ01_04680 [USR61683.1]
  NFJ01_16525 [USR59855.1]
  NFJ01_17315 [USR60001.1]
  NFJ01_09235 (YceG) [USR62521.1]
GT2
  NFJ01_12370 [USR59090.1]
  NFJ01_03885 [USR61541.1]
  NFJ01_18635 (BcsA) [USR60232.1]
  NFJ01_16675 [USR59884.1]
  NFJ01_03785 (WcaE) [USR61522.1]
  NFJ01_09470 (MdoH) [USR62567.1]
  NFJ01_16725 [USR59894.1]
  NFJ01_03765 (WcaA) [USR61519.1]
  NFJ01_04450 [USR61638.1]
  NFJ01_16745 [USR59898.1]
  NFJ01_06575 (ArnC) [USR62035.1]
  NFJ01_18685 (BcsA) [USR60240.1]
GT4
  NFJ01_16715 [USR59892.1]
  NFJ01_03810 (WcaI) [USR61527.1]
  NFJ01_16710 [USR59891.1]
  NFJ01_03840 (WcaL) [USR61533.1]
  NFJ01_03895 [USR61543.1]
GT5
  NFJ01_19135 (GlgA) [USR63019.1]
GT9
  NFJ01_16705 (RfaQ) [USR59890.1]
  NFJ01_16695 (RfaF) [USR59888.1]
  NFJ01_16700 (RfaC) [USR59889.1]
GT19
  NFJ01_13595 (LpxB) [USR59315.1]
GT20
  NFJ01_04895 (OtsA) [USR61721.1]
GT26
  NFJ01_18325 (RffM) [USR60182.1]
GT28
  NFJ01_14015 (MurG) [USR59394.1]
GT30
  NFJ01_16740 (WaaA) [USR59897.1]
GT35
  NFJ01_19170 (MalP) [USR60333.1]
  NFJ01_19140 (GlgP) [USR60327.1]
GT41
  NFJ01_04660 [USR61679.1]
GT51
  NFJ01_19285 (MrcA) [USR60356.1]
  NFJ01_20150 (MtgA) [USR60513.1]
  NFJ01_01825 (PbpC) [USR62878.1]
  NFJ01_13750 (MrcB) [USR59346.1]
GT56
  NFJ01_18315 [USR60180.1]
GT83
  NFJ01_06590 (ArnT) [USR62038.1]
GT119
  NFJ01_11770 (MrdB) [USR58973.1]
  NFJ01_14020 (FtsW) [USR59395.1]
GT120
  NFJ01_18320 (WzyE) [USR60181.1]
GT122
  NFJ01_03890 [USR61542.1]
GTnc
  NFJ01_04430 [USR61634.1]
  NFJ01_03775 (WcaC) [USR61520.1]
PL2
  NFJ01_14795 [USR59540.1]
PL5
  NFJ01_06765 (fragment) [USR62070.1]
PL9
  NFJ01_17515 [USR60038.1]
PL22
  NFJ01_00320 [USR60885.1]
  NFJ01_00345 [USR60890.1]
CE8
  NFJ01_11040 [USR58848.1]
CE9
  NFJ01_11620 (NagA) [USR58951.1]
CE11
  NFJ01_13985 (LpxC) [USR59388.1]
CBM34+GH13
  NFJ01_13070 (MalZ) [USR59222.1]
CBM48+GH13
  NFJ01_19120 (GlgB) [USR60324.1]
  NFJ01_19125 (GlgX) [USR60325.1]
CBM50
  NFJ01_00770 (NlpD) [USR60969.1]
  NFJ01_00255 (ActS) [USR62866.1]
  NFJ01_05125 (MepM) [USR61767.1]

The entry described above is Lelliottia amnigena P13.